Receptor: VIPR2
Organism: Ovis aries

Ligands in cell-cell communication lists:
1. ADCYAP1 (Pituitary adenylate cyclase-activating polypeptide): listed by ConnectomeDB2025; inferred from the human pair; PMID 16930633, 9928018
2. VIP (Vasoactive intestinal peptide): listed by ConnectomeDB2025; inferred from the human pair; PMID 10570056, 10801840, 11931347, 16930633, 9152366, 9437714, 9454823, 9726637, 9928018